Organism: Lactuca sativa
Source: MapMan bin assignment (PLAZA 5.0)

Genes assigned to this bin (1):
- Lsat_1_v5_gn_4_60101

MapMan bin: RNA processing > RNA modification > mRNA methylation > N6-methylated AMP degradation > N6-methylated-AMP deaminase (MAPDA/ADAL)
Identifier: 16.5.8.4.1
Parent bin: RNA processing > RNA modification > mRNA methylation > N6-methylated AMP degradation
